Organism: Pseudoxanthomonas indica. Proteins placed by automatic annotation (unreviewed entries).

Sub-pathway: L-alanine and anthranilate from L-kynurenine
Step 1 of 1: kynureninase (EC 3.7.1.3). Genes: kynU (SAMN06296058_3497, A0A1T5M0F7)
  3-hydroxy-L-kynurenine + H2O = 3-hydroxyanthranilate + L-alanine + H(+) [RHEA:25143]
  L-kynurenine + H2O = anthranilate + L-alanine + H(+) [RHEA:16813]

Pathway: L-kynurenine degradation (amino-acid degradation) in Pseudoxanthomonas indica.
